Heme O biosynthesis in Thermanaerothrix daxensis

Class: Porphyrin-containing compound metabolism. Proteins placed by automatic annotation (unreviewed entries).

Sub-pathway: heme O from protoheme
Step 1 of 1: heme o synthase (EC 2.5.1.141). Genes: ctaB (SE15_04920, A0A0P6Y7H8)
  heme b + (2E,6E)-farnesyl diphosphate + H2O = Fe(II)-heme o + diphosphate [RHEA:28070]
